One subsystem of EMBL GEMs Idiomarina woesei DSM 27808, a genome-scale metabolic model of Idiomarina woesei DSM 27808: 25 reactions and 16 genes.
The model file names no subsystems; reactions are grouped by the subsystem or pathway that their identifiers have in BiGG, VMH, KEGG or MetaCyc, so a group may be only a fragment of its pathway.

reaction | equation | compartment | EC | gene rule | PMID
Murein D,D-endopeptidase (murein4px4px4p) (periplasm) | H2O + Three disacharide linked murein units (tetrapeptide crosslinked tetrapeptide (A2pm->D-ala) & tetrapeptide corsslinked tetrapeptide (A2pm->D-ala)) (middle of chain) → Three disacharide linked murein units (tetrapeptide crosslinked tetrapeptide (A2pm->D-ala), one uncrosslinked tetrapaptide) (middle of chain) | periplasm | - | - | -
Murein lytic transglycosylase (murein4px4p4p) (periplasm) | Three disacharide linked murein units (tetrapeptide crosslinked tetrapeptide (A2pm->D-ala), one uncrosslinked tetrapaptide) (middle of chain) → N-Acetyl-D-glucosamine(anhydrous)N-Acetylmuramyl-tetrapeptide + Two disacharide linked murein units, tetrapeptide corsslinked tetrapeptide (A2pm->D-ala) (middle of chain) | periplasm | - | WP_055438262.1 or WP_055438452.1 or WP_055438654.1 or WP_055439473.1 or WP_055439568.1 | -
N-Acetyl-D-glucosamine(anhydrous)N-Acetylmuramyl-tetrapeptide amidase (periplasm) | N-Acetyl-D-glucosamine(anhydrous)N-Acetylmuramyl-tetrapeptide + H2O → L-alanine-D-glutamate-meso-2,6-diaminoheptanedioate-D-alanine + N-Acetyl-D-glucosamine(anhydrous)N-Acetylmuramic acid | periplasm | - | WP_055439700.1 | -
GlcNAc-anhMurNAc transport in via proton symport (periplasm) | N-Acetyl-D-glucosamine(anhydrous)N-Acetylmuramic acid [periplasm] + H+ [periplasm] → N-Acetyl-D-glucosamine(anhydrous)N-Acetylmuramic acid [cytosol] + H+ [cytosol] | several | - | WP_055438219.1 | -
N-Acetyl-D-glucosamine(anhydrous)N-Acetylmuramyl beta -1,4-N-acetylglucosaminidase | N-Acetyl-D-glucosamine(anhydrous)N-Acetylmuramic acid + H2O → N-Acetyl-D-glucosamine + 1,6-anhydrous-N-Acetylmuramate | cytosol | - | WP_055439799.1 | -
N-acetylglucosamine kinase | N-Acetyl-D-glucosamine + ATP → N-Acetyl-D-glucosamine 6-phosphate + ADP + H+ | cytosol | 2.7.1.59 | - | -
1,6-anhydrous-N-Acetylmuramate kinase | 1,6-anhydrous-N-Acetylmuramate + ATP + H2O → N-acetylmuramate 6-phosphate + ADP + H+ | cytosol | - | WP_055439655.1 | -
GlcNAc-anhMurNAc tetrapeptide transport in via proton symport (periplasm) | N-Acetyl-D-glucosamine(anhydrous)N-Acetylmuramyl-tetrapeptide [periplasm] + H+ [periplasm] → N-Acetyl-D-glucosamine(anhydrous)N-Acetylmuramyl-tetrapeptide [cytosol] + H+ [cytosol] | several | - | WP_055438219.1 | -
N-Acetyl-D-glucosamine(anhydrous)N-Acetylmuramyl-tetrapeptide amidase | N-Acetyl-D-glucosamine(anhydrous)N-Acetylmuramyl-tetrapeptide + H2O → L-alanine-D-glutamate-meso-2,6-diaminoheptanedioate-D-alanine + N-Acetyl-D-glucosamine(anhydrous)N-Acetylmuramic acid | cytosol | - | WP_055439272.1 | -
UDP-N-acetylmuramate:L-alanyl-gamma-D-glutamyl-meso-diaminopimelate-D-alanine ligase | L-alanine-D-glutamate-meso-2,6-diaminoheptanedioate-D-alanine + ATP + UDP-N-acetylmuramate → ADP + H+ + Phosphate + UDP-N-acetylmuramoyl-L-alanyl-D-gamma-glutamyl-meso-2,6-diaminopimelate-D-alanine | cytosol | - | WP_055439675.1 | -
UDP-N-acetylmuramoyl-L-alanyl-D-gamma-glutamyl-meso-2,6-diaminopimelate-D-alanine L,D-carboxypeptidase | H2O + UDP-N-acetylmuramoyl-L-alanyl-D-gamma-glutamyl-meso-2,6-diaminopimelate-D-alanine → D-Alanine + UDP-N-acetylmuramoyl-L-alanyl-D-gamma-glutamyl-meso-2,6-diaminopimelate | cytosol | - | - | -
N-Acetyl-D-glucosamine(anhydrous)N-Acetylmuramyl-tetrapeptide beta -1,4-N-acetylglucosaminidase | N-Acetyl-D-glucosamine(anhydrous)N-Acetylmuramyl-tetrapeptide + H2O → N-Acetyl-D-glucosamine + 1,6-anhydrous-N-Acetylmuramyl-tetrapeptide | cytosol | - | WP_055439799.1 | -
Anhydrous-N-Acetylmuramyl-tetrapeptide amidase | 1,6-anhydrous-N-Acetylmuramyl-tetrapeptide + H2O → L-alanine-D-glutamate-meso-2,6-diaminoheptanedioate-D-alanine + 1,6-anhydrous-N-Acetylmuramate | cytosol | - | WP_055439272.1 | -
Murein D,D-endopeptidase (murein4px4p) (periplasm) | H2O + Two disacharide linked murein units, tetrapeptide corsslinked tetrapeptide (A2pm->D-ala) (middle of chain) → Two linked disacharide tetrapeptide murein units (uncrosslinked, middle of chain) | periplasm | - | - | -
Murein lytic transglycosylase (murein4p4p) (periplasm) | Two linked disacharide tetrapeptide murein units (uncrosslinked, middle of chain) → 2 N-Acetyl-D-glucosamine(anhydrous)N-Acetylmuramyl-tetrapeptide | periplasm | - | WP_055438262.1 or WP_055438452.1 or WP_055438654.1 or WP_055439473.1 or WP_055439568.1 | -
Murein L,D-endopeptidase (murein3px3p) (periplasm) | H2O + Two disacharide linked murein units, tripeptide crosslinked tripeptide (A2pm->A2pm) (middle of chain) → Two linked disacharide tripeptide murein units (uncrosslinked, middle of chain) | periplasm | - | WP_055438501.1 or WP_055438711.1 or WP_055438778.1 or WP_055439282.1 or WP_055439768.1 | -
Murein lytic transglycosylase (murein3p3p) (periplasm) | Two linked disacharide tripeptide murein units (uncrosslinked, middle of chain) → 2 N-Acetyl-D-glucosamine(anhydrous)N-Acetylmuramyl-tripeptide | periplasm | - | WP_055438262.1 or WP_055438452.1 or WP_055438654.1 or WP_055439473.1 or WP_055439568.1 | -
N-Acetyl-D-glucosamine(anhydrous)N-Acetylmuramyl-tripeptide amidase (periplasm) | N-Acetyl-D-glucosamine(anhydrous)N-Acetylmuramyl-tripeptide + H2O → L-alanine-D-glutamate-meso-2,6-diaminoheptanedioate + N-Acetyl-D-glucosamine(anhydrous)N-Acetylmuramic acid | periplasm | - | WP_055439700.1 | -
GlcNAc-anhMurNAc tripeptide transport in via proton symport (periplasm) | N-Acetyl-D-glucosamine(anhydrous)N-Acetylmuramyl-tripeptide [periplasm] + H+ [periplasm] → N-Acetyl-D-glucosamine(anhydrous)N-Acetylmuramyl-tripeptide [cytosol] + H+ [cytosol] | several | - | WP_055438219.1 | -
N-Acetyl-D-glucosamine(anhydrous)N-Acetylmuramyl-tripeptide amidase | N-Acetyl-D-glucosamine(anhydrous)N-Acetylmuramyl-tripeptide + H2O → L-alanine-D-glutamate-meso-2,6-diaminoheptanedioate + N-Acetyl-D-glucosamine(anhydrous)N-Acetylmuramic acid | cytosol | - | WP_055439272.1 | -
UDP-N-acetylmuramate:L-alanyl-gamma-D-glutamyl-meso-diaminopimelate ligase | L-alanine-D-glutamate-meso-2,6-diaminoheptanedioate + ATP + UDP-N-acetylmuramate → ADP + H+ + Phosphate + UDP-N-acetylmuramoyl-L-alanyl-D-gamma-glutamyl-meso-2,6-diaminopimelate | cytosol | - | WP_055439675.1 | -
N-Acetyl-D-glucosamine(anhydrous)N-Acetylmuramyl-tripeptide beta -1,4-N-acetylglucosaminidase | N-Acetyl-D-glucosamine(anhydrous)N-Acetylmuramyl-tripeptide + H2O → N-Acetyl-D-glucosamine + 1,6-anhydrous-N-Acetylmuramyl-tripeptide | cytosol | - | WP_055439799.1 | -
Anhydrous-N-Acetylmuramyl-tripeptide amidase | 1,6-anhydrous-N-Acetylmuramyl-tripeptide + H2O → L-alanine-D-glutamate-meso-2,6-diaminoheptanedioate + 1,6-anhydrous-N-Acetylmuramate | cytosol | - | WP_055439272.1 | -
Murein L,D-endopeptidase (murein5px3p) (periplasm) | H2O + Two disacharide linked murein units, pentapeptide corsslinked tripeptide (A2pm->A2pm) (middle of chain) → Two linked disacharide pentapeptide and tripeptide murein units (uncrosslinked, middle of chain) | periplasm | - | WP_055438501.1 or WP_055438711.1 or WP_055438778.1 or WP_055439282.1 or WP_055439768.1 | -
Murein lytic transglycosylase (murein4p3p) (periplasm) | Two linked disacharide tetrapeptide and tripeptide murein units (uncrosslinked, middle of chain) → N-Acetyl-D-glucosamine(anhydrous)N-Acetylmuramyl-tripeptide + N-Acetyl-D-glucosamine(anhydrous)N-Acetylmuramyl-tetrapeptide | periplasm | - | WP_055438262.1 or WP_055438452.1 or WP_055438654.1 or WP_055439473.1 or WP_055439568.1 | -

Genes: WP_055439272.1, WP_055439700.1, WP_055439799.1, WP_055438219.1, WP_055439655.1, WP_055438501.1, WP_055438711.1, WP_055438778.1, WP_055439282.1, WP_055439768.1, WP_055438262.1, WP_055438452.1, WP_055438654.1, WP_055439473.1, WP_055439568.1, WP_055439675.1

Subsystem: Murein Recycling